Organism: Pseudohongiella acticola. Proteins placed by automatic annotation (unreviewed entries).

Sub-pathway: D-glyceraldehyde 3-phosphate and glycerone phosphate from D-glucose
Step 2 of 4: glucose-6-phosphate isomerase (EC 5.3.1.9). Genes: pgi (PHACT_06625, A0A1E8CKM1)
  alpha-D-glucose 6-phosphate = beta-D-fructose 6-phosphate [RHEA:11816]
Step 3 of 4: diphosphate--fructose-6-phosphate 1-phosphotransferase (EC 2.7.1.90). Genes: pfp (PHACT_06555, A0A1E8CK51)
  beta-D-fructose 6-phosphate + diphosphate = beta-D-fructose 1,6-bisphosphate + phosphate + H(+) [RHEA:13613]
Step 4 of 4: fructose-bisphosphate aldolase (EC 4.1.2.13). Genes: PHACT_09605 (A0A1E8CM39)
  beta-D-fructose 1,6-bisphosphate = D-glyceraldehyde 3-phosphate + dihydroxyacetone phosphate [RHEA:14729]

Sub-pathway: D-glyceraldehyde 3-phosphate from glycerone phosphate
Step 1 of 1: triose-phosphate isomerase (EC 5.3.1.1). Genes: tpiA (PHACT_11365, A0A1E8CMJ2)
  D-glyceraldehyde 3-phosphate = dihydroxyacetone phosphate [RHEA:18585]

Sub-pathway: pyruvate from D-glyceraldehyde 3-phosphate
Step 2 of 5: phosphoglycerate kinase (EC 2.7.2.3). Genes: pgk (PHACT_09600, A0A1E8CLS7)
  (2R)-3-phosphoglycerate + ATP = (2R)-3-phospho-glyceroyl phosphate + ADP [RHEA:14801]
Step 3 of 5: phosphoglycerate mutase (2,3-diphosphoglycerate-dependent) (EC 5.4.2.11); phosphoglycerate mutase (2,3-diphosphoglycerate-independent) (EC 5.4.2.12). Genes: gpmI (PHACT_06930, A0A1E8CKH0)
  (2R)-2-phosphoglycerate = (2R)-3-phosphoglycerate [RHEA:15901]
Step 4 of 5: phosphopyruvate hydratase (EC 4.2.1.11). Genes: eno (PHACT_00390, A0A1E8CHA6)
  (2R)-2-phosphoglycerate = phosphoenolpyruvate + H2O [RHEA:10164]

Pathway: glycolysis (carbohydrate degradation) in Pseudohongiella acticola.
